# Protein homeostasis > ubiquitin-proteasome system > membrane-associated protein degradation > ER-associated protein degradation (ERAD) > substrate extraction

Organism: Digitaria exilis
Source: MapMan bin assignment (PLAZA 5.0)

Protein homeostasis > ubiquitin-proteasome system > membrane-associated protein degradation > ER-associated protein degradation (ERAD) > substrate extraction > substrate-to-CDC48 bridging factor (PUX1) (2):
Dexi7A01G0010480, Dexi7B01G0011310

Protein homeostasis > ubiquitin-proteasome system > membrane-associated protein degradation > ER-associated protein degradation (ERAD) > substrate extraction > membrane protein retrotranslocase (DFM1) (4):
Dexi3A01G0013640 Dexi3B01G0013900 Dexi9A01G0000830 Dexi9B01G0000750

Identifier: 19.2.4.2.2
Parent bin: Protein homeostasis > ubiquitin-proteasome system > membrane-associated protein degradation > ER-associated protein degradation (ERAD)
Child terms with annotated genes: Protein homeostasis > ubiquitin-proteasome system > membrane-associated protein degradation > ER-associated protein degradation (ERAD) > substrate extraction > substrate-to-CDC48 bridging factor (PUX1) (2); Protein homeostasis > ubiquitin-proteasome system > membrane-associated protein degradation > ER-associated protein degradation (ERAD) > substrate extraction > membrane protein retrotranslocase (DFM1) (4)
